Fatty acids biosynthesis in Thalassomonas viridans XOM25

Genome GCF_000948985.2 (Gammaproteobacteria); 14 of 15 orthologous groups present.

- AccA, Acetyl-CoA carboxylase alpha subunit (COG0825; EC 6.4.1.2): SG34_RS08650 (WP_044841472.1, 318 aa)
- AccB, Biotin carboxyl carrier protein (COG0511): SG34_RS05250 (WP_274038516.1, 597 aa), SG34_RS25160 (WP_044838046.1, 151 aa), SG34_RS30175 (WP_053046437.1, 576 aa)
- AccC, Biotin carboxylase (COG0439; EC 6.3.4.14): SG34_RS14790 (WP_044840150.1, 321 aa), SG34_RS25165 (WP_044838047.1, 449 aa), SG34_RS31350 (WP_044841542.1, 436 aa)
- AccD, Acetyl-CoA carboxylase beta subunit (COG0777; EC 6.4.1.2): SG34_RS19680 (WP_044837654.1, 285 aa)
- FabD, Malonyl CoA-acyl carrier protein transacylase (COG0331; EC 2.3.1.39): SG34_RS03445 (WP_044840490.1, 362 aa), SG34_RS12525 (WP_044841857.1, 313 aa)
- FabH, 3-oxoacyl-[acyl-carrier-protein] synthase III (COG0332; EC 2.3.1.41;EC 2.3.1.180): SG34_RS25225 (WP_044839772.1, 353 aa), SG34_RS27820 (WP_044838766.1, 357 aa)
- FabG, 3-oxoacyl-[acyl-carrier-protein] reductase (COG1028; EC 1.1.1.100): SG34_RS07370 (WP_044840568.1, 250 aa), SG34_RS09490 (WP_044841653.1, 202 aa), SG34_RS09825 (WP_044841701.1, 249 aa), SG34_RS11780 (WP_044842527.1, 253 aa), SG34_RS12060 (WP_044836818.1, 279 aa), SG34_RS12085 (WP_063890855.1, 321 aa), SG34_RS12140 (WP_044836828.1, 255 aa), SG34_RS12530 (WP_044841856.1, 244 aa), SG34_RS19370 (WP_044840969.1, 245 aa), SG34_RS20600 (WP_044837019.1, 252 aa), SG34_RS22430 (WP_044839249.1, 241 aa), SG34_RS22905 (WP_274038394.1, 199 aa), SG34_RS24680 (WP_044837966.1, 248 aa), SG34_RS31320 (WP_053047324.1, 1483 aa), SG34_RS31450 (WP_053046499.1, 1847 aa), SG34_RS33860 (WP_044842287.1, 255 aa)
- FabA, 3-hydroxymyristoyl/3-hydroxydecanoyl-[acyl carrier protein] dehydratase (COG0764; EC 4.2.1.59): SG34_RS08625 (WP_044841468.1, 150 aa), SG34_RS13325 (WP_044842770.1, 171 aa)
- FabB, 3-oxoacyl-[acyl-carrier-protein] synthase (COG0304; EC 2.3.1.41): SG34_RS03895 (WP_044837707.1, 637 aa), SG34_RS12540 (WP_044841854.1, 410 aa), SG34_RS19720 (WP_044837662.1, 403 aa), SG34_RS25365 (WP_044839212.1, 631 aa), SG34_RS28260 (WP_044838838.1, 406 aa), SG34_RS33905 (WP_044842282.1, 332 aa)
- PaaJ, Acetyl-CoA acetyltransferase (COG0183; EC 2.3.1.9): SG34_RS11755 (WP_044842531.1, 394 aa), SG34_RS20175 (WP_044836600.1, 418 aa), SG34_RS21480 (WP_044839984.1, 439 aa), SG34_RS25305 (WP_044839759.1, 387 aa)
- FadB, 3-hydroxyacyl-CoA dehydrogenase (COG1250; EC 1.1.1.35): SG34_RS20170 (WP_044836601.1, 729 aa), SG34_RS21475 (WP_274038376.1, 754 aa), SG34_RS25310 (WP_044839758.1, 722 aa)
- CaiD, Enoyl-CoA hydratase/carnithine racemase (COG1024; EC 4.2.1.17;EC 4.2.1.149): SG34_RS03905 (WP_044837706.1, 261 aa), SG34_RS11735 (WP_044842535.1, 281 aa), SG34_RS11765 (WP_044842551.1, 258 aa), SG34_RS11770 (WP_044842529.1, 374 aa), SG34_RS12070 (WP_044836820.1, 284 aa), SG34_RS13230 (WP_044841551.1, 269 aa), SG34_RS15180 (WP_044840227.1, 278 aa), SG34_RS20170 (WP_044836601.1, 729 aa), SG34_RS20465 (WP_044836998.1, 584 aa), SG34_RS21475 (WP_274038376.1, 754 aa), SG34_RS25310 (WP_044839758.1, 722 aa), SG34_RS25395 (WP_044839207.1, 245 aa)
- CaiA, Acyl-CoA dehydrogenase (COG1960; EC 1.3.99.-): SG34_RS03435 (WP_044840488.1, 395 aa), SG34_RS03885 (WP_044837709.1, 361 aa), SG34_RS04555 (WP_044840368.1, 385 aa), SG34_RS06525 (WP_044837540.1, 598 aa), SG34_RS10980 (WP_044842161.1, 606 aa), SG34_RS10990 (WP_084724164.1, 820 aa), SG34_RS11745 (WP_044842533.1, 389 aa), SG34_RS11760 (WP_044842530.1, 385 aa), SG34_RS12075 (WP_044836821.1, 387 aa), SG34_RS12135 (WP_044836827.1, 405 aa), SG34_RS14755 (WP_053046960.1, 404 aa), SG34_RS20155 (WP_053046368.1, 610 aa), SG34_RS20165 (WP_044836602.1, 383 aa), SG34_RS26975 (WP_044841240.1, 593 aa), SG34_RS30625 (WP_044842339.1, 628 aa)
- AcpP, Acyl carrier protein (COG0236): SG34_RS03375 (WP_053047027.1, 1150 aa), SG34_RS04055 (WP_274038511.1, 1290 aa), SG34_RS04065 (WP_053046641.1, 3266 aa), SG34_RS04075 (WP_044838608.1, 685 aa), SG34_RS12535 (WP_044841855.1, 77 aa), SG34_RS28265 (WP_044838839.1, 86 aa), SG34_RS29245 (WP_274038469.1, 7091 aa), SG34_RS31015 (WP_044839747.1, 3163 aa), SG34_RS31035 (WP_274038679.1, 1598 aa), SG34_RS31220 (WP_084724089.1, 678 aa), SG34_RS31255 (WP_274038683.1, 3750 aa), SG34_RS31260 (WP_044837545.1, 4203 aa), SG34_RS31265 (WP_274038684.1, 3584 aa), SG34_RS31315 (WP_044841538.1, 1765 aa), SG34_RS31320 (WP_053047324.1, 1483 aa), SG34_RS31430 (WP_152647097.1, 1728 aa), SG34_RS31435 (WP_053046498.1, 2590 aa), SG34_RS31450 (WP_053046499.1, 1847 aa), SG34_RS31515 (WP_044837581.1, 1126 aa), SG34_RS31520 (WP_044837582.1, 2208 aa)
Not found in this genome: FabI (COG0623)
